Pantothenate and CoA biosynthesis - Hyperoodon ampullatus (northern bottlenose whale)
KEGG pathway hamp00770
Organism: Hyperoodon ampullatus (northern bottlenose whale)
Genes are placed on KEGG's reference pathway by orthology. The organism may not use every step.
Only part of this genome's gene assignments is listed here.
Class: Metabolism > Metabolism of cofactors and vitamins

Reactions
(R)-4'-Phosphopantothenoyl-L-cysteine => Pantetheine 4'-phosphate. (R)-4'-Phosphopantothenoyl-L-cysteine <=> Pantetheine 4'-phosphate + CO2 (R03269, EC 4.1.1.36). Catalysed by phosphopantothenoylcysteine decarboxylase: PPCDC (307050147).
Pantetheine 4'-phosphate <=> Dephospho-CoA. Dephospho-CoA + H2O <=> Pantetheine 4'-phosphate + AMP (R03036, EC 3.6.1.9). Catalysed by ectonucleotide pyrophosphatase/phosphodiesterase family member 1/3: ENPP3 (307061095), ENPP1 (307061447).
3-Ureidopropionate => beta-Alanine. 3-Ureidopropionate + H2O <=> beta-Alanine + CO2 + Ammonia (R00905, EC 3.5.1.6). Catalysed by beta-ureidopropionase: UPB1 (307062108).
Pantetheine => Pantothenate. Pantetheine + H2O <=> Pantothenate + Cysteamine (R02973, EC 3.5.1.92). Catalysed by pantetheine hydrolase: LOC307061466 (307061466), LOC307061467 (307061467), LOC307061559 (307061559).
